KBase model GCF_000009705.1: Glycine, serine and threonine metabolism
Organism: Nostoc sp. PCC 7120 = FACHB-418
18 reactions and 25 genes.
The model file names no subsystems; reactions are grouped by the subsystem or pathway that their identifiers have in BiGG, VMH, KEGG or MetaCyc, so a group may be only a fragment of its pathway.

1. ATP:L-aspartate 4-phosphotransferase, EC 2.7.2.4
   ATP + L-Aspartate <-> ADP + 4-Phospho-L-aspartate  (cytosol)
   Genes: PCC7120DELTA_RS19945

2. L-Aspartate-4-semialdehyde:NADP+ oxidoreductase (phosphorylating), EC 1.2.1.11
   NADPH + H+ + 4-Phospho-L-aspartate -> NADP + Phosphate + L-Aspartate4-semialdehyde  (cytosol)
   Genes: PCC7120DELTA_RS20125

3. L-Homoserine:NAD+ oxidoreductase, EC 1.1.1.3
   NAD + L-Homoserine <-> NADH + H+ + L-Aspartate4-semialdehyde  (cytosol)
   Genes: PCC7120DELTA_RS15910 and PCC7120DELTA_RS03130 and PCC7120DELTA_RS22330

4. L-Homoserine:NADP+ oxidoreductase, EC 1.1.1.3
   NADP + L-Homoserine <-> NADPH + H+ + L-Aspartate4-semialdehyde  (cytosol)
   Genes: PCC7120DELTA_RS22330 and PCC7120DELTA_RS15910 and PCC7120DELTA_RS03130

5. Aminoacetone:oxygen oxidoreductase(deaminating)(flavin-containing), EC 1.4.3.21, 1.4.3.4
   H2O + O2 + Aminoacetone -> NH3 + H2O2 + 2-Oxopropanal  (cytosol)
   Genes: PCC7120DELTA_RS18880

6. ATP:L-homoserine O-phosphotransferase, EC 2.7.1.39
   ATP + L-Homoserine <-> ADP + H+ + O-Phospho-L-homoserine  (cytosol)
   Genes: PCC7120DELTA_RS03670

7. O-phospho-L-homoserine phosphate-lyase (adding water;L-threonine-forming), EC 4.2.3.1, 4.2.99.2
   H2O + O-Phospho-L-homoserine -> Phosphate + L-Threonine  (cytosol)
   Genes: PCC7120DELTA_RS12175 and PCC7120DELTA_RS18215

8. L-threonine ammonia-lyase (2-oxobutanoate-forming), EC 4.3.1.19
   L-Threonine -> NH3 + 2-Oxobutyrate  (cytosol)
   Genes: PCC7120DELTA_RS03280 or PCC7120DELTA_RS22880

9. L-threonine acetaldehyde-lyase (glycine-forming), EC 4.1.2.5
   L-Threonine <-> Glycine + Acetaldehyde  (cytosol)
   Genes: PCC7120DELTA_RS18230

10. 5,10-Methylenetetrahydrofolate:glycine hydroxymethyltransferase, EC 2.1.2.1
   H2O + Glycine + 5-10-Methylenetetrahydrofolate <-> L-Serine + Tetrahydrofolate  (cytosol)
   Genes: PCC7120DELTA_RS25630

11. L-Serine:pyruvate aminotransferase, EC 2.6.1.51
   Pyruvate + L-Serine <-> L-Alanine + Hydroxypyruvate  (cytosol)
   Genes: PCC7120DELTA_RS06880

12. L-serine hydro-lyase [adding 1-C-(indol-3-yl)glycerol 3-phosphate; L-tryptophan and glyceraldehyde-3-phosphate-forming], EC 4.2.1.20
   L-Serine + Indoleglycerol phosphate -> H2O + L-Tryptophan + Glyceraldehyde3-phosphate  (cytosol)
   Genes: PCC7120DELTA_RS20685 and PCC7120DELTA_RS03980 and PCC7120DELTA_RS03985 and PCC7120DELTA_RS25655

13. S-aminomethyldihydrolipoylprotein:(6S)-tetrahydrofolate aminomethyltransferase (ammonia-forming), EC 2.1.2.10
   Tetrahydrofolate + S-Aminomethyldihydrolipoylprotein -> NH3 + 5-10-Methylenetetrahydrofolate + Dihydrolipolprotein  (cytosol)
   Genes: PCC7120DELTA_RS24685 and PCC7120DELTA_RS24680

14. dihydrolipoylprotein:NAD+ oxidoreductase, EC 1.8.1.4
   NAD + Dihydrolipolprotein <-> NADH + H+ + Lipoylprotein  (cytosol)
   Genes: PCC7120DELTA_RS25335 or (PCC7120DELTA_RS24675 and PCC7120DELTA_RS24680) or PCC7120DELTA_RS24680

15. glycine:lipoylprotein oxidoreductase (decarboxylating and acceptor-aminomethylating), EC 1.4.4.2
   Glycine + H+ + Lipoylprotein -> CO2 + S-Aminomethyldihydrolipoylprotein  (cytosol)
   Genes: PCC7120DELTA_RS24675

16. glycine:oxygen oxidoreductase (deaminating), EC 1.4.3.19, 1.4.3.2, 1.4.3.3
   H2O + O2 + Glycine -> NH3 + H2O2 + Glyoxalate  (cytosol)
   Genes: PCC7120DELTA_RS19315

17. 3-Phospho-D-glycerate:NAD+ 2-oxidoreductase, EC 1.1.1.95
   NAD + 3-Phosphoglycerate <-> NADH + H+ + 3-Phosphonooxypyruvate  (cytosol)
   Genes: PCC7120DELTA_RS11240

18. 3-Phosphoserine:2-oxoglutarate aminotransferase, EC 2.6.1.52
   2-Oxoglutarate + phosphoserine <-> L-Glutamate + 3-Phosphonooxypyruvate  (cytosol)
   Genes: PCC7120DELTA_RS10210

Genes: PCC7120DELTA_RS25335, PCC7120DELTA_RS24675, PCC7120DELTA_RS24680, PCC7120DELTA_RS19945, PCC7120DELTA_RS25630, PCC7120DELTA_RS19315, PCC7120DELTA_RS18880, PCC7120DELTA_RS15910, PCC7120DELTA_RS03130, PCC7120DELTA_RS22330, PCC7120DELTA_RS20125, PCC7120DELTA_RS03280, PCC7120DELTA_RS22880, PCC7120DELTA_RS06880, PCC7120DELTA_RS03670, PCC7120DELTA_RS12175, PCC7120DELTA_RS18215, PCC7120DELTA_RS11240, PCC7120DELTA_RS24685, PCC7120DELTA_RS18230, PCC7120DELTA_RS20685, PCC7120DELTA_RS03980, PCC7120DELTA_RS03985, PCC7120DELTA_RS25655, PCC7120DELTA_RS10210